MapMan bin: Multi-process regulation > Programmed Cell Death (PCD) system > vacuole-mediated cell death > metacaspase-like regulator (MCP1)
Species: Digitaria exilis
Database: MapMan bin assignment (PLAZA 5.0)
Identifier: 27.2.4.2
Parent bin: Multi-process regulation > Programmed Cell Death (PCD) system > vacuole-mediated cell death

Genes assigned to this bin (10):
- Dexi9A01G0028620
- Dexi9A01G0033640
- Dexi9A01G0033650
- Dexi9A01G0033660
- Dexi9B01G0027510
- Dexi9B01G0032450
- Dexi9B01G0032460
- Dexi9B01G0032470
- Dexi9B01G0032480
- Dexi9B01G0032490
